One subsystem of Gut microbiome atlas model msp_1460, a genome-scale metabolic model of Clostridia bacterium CIM:MAG 611 (metagenomic species pangenome msp_1460): 5 reactions.
The model file names no subsystems; reactions are grouped by the subsystem or pathway that their identifiers have in BiGG, VMH, KEGG or MetaCyc, so a group may be only a fragment of its pathway.

1. L-Tyrosine:2-oxoglutarate aminotransferase, EC 2.6.1.1, 2.6.1.1, 2.6.1.9, 2.6.1.5, 2.6.1.57, 2.6.1.9
   2-Oxoglutarate + L-Tyrosine ⇌ L-Glutamate + p-hydroxyphenylpyruvate  (cytosol)

2. 2-octaprenyl-6-hydroxyphenol methylase, EC 2.1.1.64
   S-Adenosyl-L-methionine + 2-Octaprenyl-6-hydroxyphenol → S-Adenosyl-homocysteine + H+ + 2-Octaprenyl-6-methoxyphenol  (cytosol)

3. 3-demethylubiquinone-9 3-o-methyltransferase, EC 2.1.1.64
   S-Adenosyl-L-methionine + 2-Octaprenyl-3-methyl-5-hydroxy-6-methoxy-1,4-benzoquinone ⇌ S-Adenosyl-homocysteine + Ubiquinone-8  (cytosol)

4. S-adenosyl-L-methionine:3-polyprenylcatechol 1-O-methyltransferase, EC 2.1.1.-
   S-Adenosyl-L-methionine + 3-Polyprenylcatechol ⇌ S-Adenosyl-homocysteine + 2-Polyprenyl-6-methoxyphenol  (cytosol)

5. 2-succinyl-6-hydroxy-2,4-cyclohexadiene-1-carboxylate synthase, EC 4.2.99.20
   2-Succinyl-5-enolpyruvyl-6-hydroxy-3-cyclohexene-1-carboxylate → Pyruvate + SHCHC  (cytosol)

Subsystem: Ubiquinone and other terpenoid-quinone biosynthesis